Isoleucine, leucine, valine biosynthesis in Limnoraphis sp. WC205

Genome GCA_022184905.1 (Cyanobacteriota); 10 of 11 orthologous groups present.

- IlvA, Threonine deaminase (COG1171; EC 4.3.1.19): KA714_11730 (MCG5058640.1, 503 aa), KA714_22000 (MCG5060573.1, 317 aa)
  L-threonine = 2-oxobutanoate + NH4(+)
- IlvB, Acetolactate synthase large subunit (COG0028; EC 2.2.1.6): KA714_01920 (MCG5056787.1, 545 aa), KA714_06170 (MCG5057589.1, 612 aa), KA714_08565 (MCG5058037.1, 627 aa)
  2 pyruvate + H(+) = (2S)-2-acetolactate + CO2
- IlvH, Acetolactate synthase small subunit (COG0440; EC 2.2.1.6): KA714_18125 (MCG5059843.1, 176 aa)
  2 pyruvate + H(+) = (2S)-2-acetolactate + CO2
- IlvC, Ketol-acid reductoisomerase (COG0059; EC 1.1.1.86): KA714_07710 (MCG5057885.1, 331 aa)
  (1) (2R)-2,3-dihydroxy-3-methylbutanoate + NADP(+) = (2S)-2-acetolactate + NADPH + H(+). (2) (2R,3R)-2,3-dihydroxy-3-methylpentanoate + NADP(+) = (S)-2-ethyl-2-hydroxy-3-oxobutanoate + NADPH + H(+)
- IlvD, Dihydroxyacid dehydratase (COG0129; EC 4.2.1.9): KA714_06640 (MCG5057678.1, 560 aa)
  (2R)-2,3-dihydroxy-3-methylbutanoate = 3-methyl-2-oxobutanoate + H2O
- LeuA, Isopropylmalate synthase (COG0119; EC 2.3.3.13): KA714_03900 (MCG5057153.1, 539 aa), KA714_06235 (MCG5057602.1, 536 aa), KA714_09570 (MCG5058229.1, 275 aa), KA714_27575 (MCG5061622.1, 377 aa)
  3-methyl-2-oxobutanoate + acetyl-CoA + H2O = (2S)-2-isopropylmalate + CoA + H(+)
- LeuC, 3-isopropylmalate dehydratase large subunit (COG0065; EC 4.2.1.33): KA714_12915 (MCG5058860.1, 467 aa)
  (2R,3S)-3-isopropylmalate = (2S)-2-isopropylmalate
- LeuD, 3-isopropylmalate dehydratase small subunit (COG0066; EC 4.2.1.33): KA714_12920 (MCG5058861.1, 201 aa)
  (2R,3S)-3-isopropylmalate = (2S)-2-isopropylmalate
- IlvE, Branched-chain amino acid aminotransferase (COG0115; EC 2.6.1.42): KA714_15875 (MCG5059415.1, 354 aa)
  L-leucine + 2-oxoglutarate = 4-methyl-2-oxopentanoate + L-glutamate
- AspB, Alanine aminotransferase (COG0436; EC 2.6.1.2): KA714_03710 (MCG5057119.1, 411 aa), KA714_09975 (MCG5058308.1, 390 aa), KA714_19940 (MCG5060176.1, 391 aa), KA714_22270 (MCG5060625.1, 450 aa), KA714_23585 (MCG5060874.1, 388 aa), KA714_25475 (MCG5061226.1, 386 aa), KA714_27075 (MCG5061528.1, 403 aa)
  L-alanine + 2-oxoglutarate = pyruvate + L-glutamate
Not found in this genome: TyrB (COG1448)
